AGORA2 Ruminococcus lactaris ATCC 29176: Tyrosine metabolism
Organism: Ruminococcus lactaris ATCC 29176
4 reactions and 7 genes.

- S-Adenosyl-L-methionine + NADPH + L-tyrosine <=> 5-Deoxyadenosine + H+ + Iminoglycine + L-methionine + NADP+ + p-Cresol in the cytosol. 2-iminoacetate synthase, encoded by 471875.6.416.peg.
- NAD+ + Prephenate => 3-(4-hydroxyphenyl)pyruvate + CO2 + NADH in the cytosol. prephenate dehydrogenase (EC 1.3.1.12), encoded by 471875.6.1253_15.peg.
- 2-Oxoglutarate + L-tyrosine <=> 3-(4-hydroxyphenyl)pyruvate + L-glutamate in the cytosol. Tyrosine Transaminase (EC 2.6.1.1, 2.6.1.5, 2.6.1.57, 2.6.1.9), encoded by 471875.6.1234_20.peg or 471875.6.638_16_21.peg or 471875.6.638_16_21.peg or 471875.6.639_20.peg or 471875.6.793_21.peg.
- NADP+ + Prephenate => 3-(4-hydroxyphenyl)pyruvate + CO2 + NADPH in the cytosol. PrephenateNADP+ oxidoreductase(decarboxylating) (EC 1.3.1.13), encoded by 471875.6.peg.1253.